A KEGG organism pathway
Organism: Spiroplasma poulsonii (Prokaryotes > Bacteria > Mycoplasmatota > Spiroplasma)
Derived from the reference map by orthology, which does not show that the pathway is active here.
Only part of this genome's gene assignments is listed here.

Reaction sequence 1:
1) Pantothenate => D-4'-Phosphopantothenate. ATP + Pantothenate <=> ADP + D-4'-Phosphopantothenate (R03018, EC 2.7.1.33). Catalysed by type III pantothenate kinase: MNU24_00115.
2) D-4'-Phosphopantothenate => (R)-4'-Phosphopantothenoyl-L-cysteine. CTP + D-4'-Phosphopantothenate + L-Cysteine <=> CMP + Diphosphate + (R)-4'-Phosphopantothenoyl-L-cysteine (R04231, EC 6.3.2.5). Catalysed by phosphopantothenoylcysteine decarboxylase / phosphopantothenate---cysteine ligase: MNU24_00110.
3) (R)-4'-Phosphopantothenoyl-L-cysteine => Pantetheine 4'-phosphate. (R)-4'-Phosphopantothenoyl-L-cysteine <=> Pantetheine 4'-phosphate + CO2 (R03269, EC 4.1.1.36). Catalysed by phosphopantothenoylcysteine decarboxylase: MNU24_00105; phosphopantothenoylcysteine decarboxylase / phosphopantothenate---cysteine ligase: MNU24_00110.
4) Pantetheine 4'-phosphate <=> Dephospho-CoA. ATP + Pantetheine 4'-phosphate <=> Diphosphate + Dephospho-CoA (R03035, EC 2.7.7.3). Catalysed by pantetheine-phosphate adenylyltransferase: coaD (MNU24_06310).
5) Dephospho-CoA => CoA. ATP + Dephospho-CoA <=> ADP + CoA (R00130, EC 2.7.1.24). Catalysed by dephospho-CoA kinase: coaE (MNU24_07210).

Further reactions:
CoA + Apo-[acyl-carrier protein] => Acyl-carrier protein + Adenosine 3',5'-bisphosphate. CoA + Apo-[acyl-carrier protein] <=> Adenosine 3',5'-bisphosphate + Acyl-carrier protein (R01625, EC 2.7.8.7). Catalysed by holo-[acyl-carrier protein] synthase: MNU24_02055.
Pyruvate => (S)-2-Acetolactate. (S)-2-Acetolactate + CO2 <=> 2 Pyruvate (R00226, EC 2.2.1.6). Catalysed by acetolactate synthase I/II/III large subunit: alsS (MNU24_05255).
Pantetheine => Pantetheine 4'-phosphate. ATP + Pantetheine <=> ADP + Pantetheine 4'-phosphate (R02971, EC 2.7.1.33). Catalysed by type III pantothenate kinase: MNU24_00115.
N-((R)-Pantothenoyl)-L-cysteine => (R)-4'-Phosphopantothenoyl-L-cysteine. ATP + N-((R)-Pantothenoyl)-L-cysteine <=> ADP + (R)-4'-Phosphopantothenoyl-L-cysteine (R04391, EC 2.7.1.33). Catalysed by type III pantothenate kinase: MNU24_00115.

This pathway is Pantothenate and CoA biosynthesis - Spiroplasma poulsonii.
KEGG pathway spou00770
Class: Metabolism > Metabolism of cofactors and vitamins

Modules complete in this genome:
Coenzyme A biosynthesis, pantothenate => CoA (M00120)
